Urea cycle in Halalkalibacter krulwichiae

Class: Nitrogen metabolism. Proteins placed by automatic annotation (unreviewed entries).

Sub-pathway: L-ornithine and urea from L-arginine
Step 1 of 1: arginase (EC 3.5.3.1). Genes: rocF_1 (BkAM31D_04170, A0A1X9M919)
  L-arginine + H2O = urea + L-ornithine [RHEA:20569]
